TCA cycle in Corynebacterium caspium DSM 44850
Subsystem of EMBL GEMs Corynebacterium caspium DSM 44850, a genome-scale metabolic model of Corynebacterium caspium DSM 44850. It holds 3 reactions and 3 genes.
The model file names no subsystems; reactions are grouped by the subsystem or pathway that their identifiers have in BiGG, VMH, KEGG or MetaCyc, so a group may be only a fragment of its pathway.

reaction | equation | compartment | EC | gene rule | PMID
Pyruvate carboxylase | ATP + Bicarbonate + Pyruvate => ADP + H+ + Oxaloacetate + Phosphate | cytosol | 6.4.1.1 | WP_018339911.1 or WP_018340393.1 | -
Pyruvate dehydrogenase (dihydrolipoamide dehydrogenase) reversible | NAD+ + Dihydrolipoamide => H+ + NADH + Lipoamide | cytosol | 1.8.1.4 | WP_018340207.1 | -
Oxoglutarate dehydrogenase (lipoamide) | 2-Oxoglutarate + H+ + Lipoamide <=> CO2 + S Succinyldihydrolipoamide | cytosol | 1.2.4.2 | - | -

Genes: WP_018339911.1, WP_018340393.1, WP_018340207.1